Complex: Predicted complex ATP5F1B-ATP5F1C-ATP5F1D-ATP5F1E and others
Organism: Homo sapiens
Complex Portal accession: CPX-11627

Components:
SLC19A2 (Thiamine transporter 1, UniProt O60779)
ATP5PD (ATP synthase peripheral stalk subunit d, mitochondrial, UniProt O75947)
ATP5MG (ATP synthase F(0) complex subunit g, mitochondrial, UniProt O75964)
ATP6 (ATP synthase F(0) complex subunit a, UniProt P00846)
ATP8 (ATP synthase F(0) complex subunit 8, UniProt P03928)
ATP5MC1 (ATP synthase F(0) complex subunit C1, mitochondrial, UniProt P05496)
ATP5F1B (ATP synthase F(1) complex subunit beta, mitochondrial, UniProt P06576)
ATP5PF (ATP synthase peripheral stalk subunit F6, mitochondrial, UniProt P18859)
ATP5PB (ATP synthase peripheral stalk subunit b, mitochondrial, UniProt P24539)
ATP5F1D (ATP synthase F(1) complex subunit delta, mitochondrial, UniProt P30049)
NTSR1 (Neurotensin receptor type 1, UniProt P30989)
ATP5F1C (ATP synthase F(1) complex subunit gamma, mitochondrial, UniProt P36542)
P2RY1 (P2Y purinoceptor 1, UniProt P47900)
ATP5PO (ATP synthase peripheral stalk subunit OSCP, mitochondrial, UniProt P48047)
ATP5F1E (ATP synthase F(1) complex subunit epsilon, mitochondrial, UniProt P56381)
ATP5ME (ATP synthase F(0) complex subunit e, mitochondrial, UniProt P56385)
ZFYVE27 (Protrudin, UniProt Q5T4F4)
CERS6 (Ceramide synthase 6, UniProt Q6ZMG9)
SLC43A3 (Equilibrative nucleobase transporter 1, UniProt Q8NBI5)
TMEM120A (Transmembrane protein 120A, UniProt Q9BXJ8)
ATP5IF1 (ATPase inhibitor, mitochondrial, UniProt Q9UII2)

hu.MAP: huMAP3_09775.1
Evidence: machine learning method evidence used in automatic assertion (ECO:0008004)